MapMan bin: Protein biosynthesis > ribosome biogenesis > large ribosomal subunit (LSU) > LSU processome > 60S ribosomal subunit cytoplasmic maturation > maturation factor (OLI2)
Species: Punica granatum
Database: MapMan bin assignment (PLAZA 5.0)
Identifier: 17.1.2.2.3.6
Parent bin: Protein biosynthesis > ribosome biogenesis > large ribosomal subunit (LSU) > LSU processome > 60S ribosomal subunit cytoplasmic maturation

Genes assigned to this bin (1):
- PGR083G1781
